Organism: Carica papaya
Source: MapMan bin assignment (PLAZA 5.0)

Genes assigned to this bin (2):
- Cpa.g.sc48.121
- Cpa.g.sc50.148

MapMan bin: Lipid metabolism > lipid degradation > phospholipase activities > phospholipase D activities > phospholipase D (PLD-zeta)
Identifier: 5.7.2.4.5
Parent bin: Lipid metabolism > lipid degradation > phospholipase activities > phospholipase D activities
